Pathway: Nucleotide excision repair - Aeromicrobium chenweiae
KEGG pathway aez03420
Organism: Aeromicrobium chenweiae (Prokaryotes > Bacteria > Actinomycetota > Aeromicrobium)
Derived from the reference map by orthology, which does not show that the pathway is active here.
Class: Genetic Information Processing > Replication and repair

Genes
mfd (C3E78_03970): transcription-repair coupling factor [K03723; EC 5.6.2.4]
C3E78_04325: ABC transporter [K03701]
C3E78_08190: excinuclease ABC subunit
C3E78_08115: excinuclease ABC subunit
C3E78_08200: excinuclease ABC subunit
